Organism: Homo sapiens
Evidence: text mining, prediction, high-throughput screens or automatic expansion of pathway diagrams; not curated as such by hand

Text-mined or predicted regulation:
- E2F4 (Transcription factor E2F4) regulates transcription of [this gene product] [HTRIdb, PAZAR, DoRothEA confidence D; PMID 17531812]
- Transcription factors without a cited paper, each regulates transcription of [this gene product]: CTCF, EGR1, FOXA1, TFAP2C [PAZAR, DoRothEA confidence D]

Target: KCNA3
Identifier: P22001
Protein name: Potassium voltage-gated channel subfamily A member 3